One subsystem of EMBL GEMs Congregibacter litoralis KT71, a genome-scale metabolic model of Congregibacter litoralis KT71: 114 reactions and 46 genes.
The model file names no subsystems; reactions are grouped by the subsystem or pathway that their identifiers have in BiGG, VMH, KEGG or MetaCyc, so a group may be only a fragment of its pathway.

1. 3-oxoacyl-[acyl-carrier-protein] reductase (n-C4:0), EC 1.1.1.100
   Acetoacetyl-ACP + H+ + Nicotinamide adenine dinucleotide phosphate - reduced <-> (3R)-3-Hydroxyacyl-[acyl-carrier protein] + Nicotinamide adenine dinucleotide phosphate  (cytosol)
   Genes: WP_008292885.1 or WP_008294074.1 or WP_008295497.1 or WP_023659997.1

2. 3-hydroxyacyl-[acyl-carrier-protein] dehydratase (n-C4:0), EC 4.2.1.58
   (3R)-3-Hydroxyacyl-[acyl-carrier protein] -> But-2-enoyl-[acyl-carrier protein] + H2O  (cytosol)
   Genes: WP_008292576.1 or WP_008296238.1

3. Enoyl-[acyl-carrier-protein] reductase (NADH) (n-C4:0), EC 2.3.1.-
   But-2-enoyl-[acyl-carrier protein] + H+ + Nicotinamide adenine dinucleotide - reduced -> Butyryl-ACP (n-C4:0ACP) + Nicotinamide adenine dinucleotide  (cytosol)
   Genes: WP_008294343.1

4. 3-oxoacyl-[acyl-carrier-protein] synthase (n-C6:0), EC 2.3.1.86
   Butyryl-ACP (n-C4:0ACP) + H+ + Malonyl-[acyl-carrier protein] -> 3-Oxohexanoyl-[acyl-carrier protein] + Acyl carrier protein + CO2  (cytosol)
   Genes: WP_008292577.1 or WP_008295730.1 or WP_023659576.1

5. 3-oxoacyl-[acyl-carrier-protein] reductase (n-C6:0), EC 2.3.1.86
   3-Oxohexanoyl-[acyl-carrier protein] + H+ + Nicotinamide adenine dinucleotide phosphate - reduced <-> (R)-3-Hydroxyhexanoyl-[acyl-carrier protein] + Nicotinamide adenine dinucleotide phosphate  (cytosol)
   Genes: WP_008292885.1 or WP_008294074.1 or WP_008295497.1 or WP_023659997.1

6. 3-hydroxyacyl-[acyl-carrier-protein] dehydratase (n-C6:0), EC 4.2.1.59
   (R)-3-Hydroxyhexanoyl-[acyl-carrier protein] -> H2O + Trans-Hex-2-enoyl-[acyl-carrier protein]  (cytosol)
   Genes: WP_008292576.1 or WP_008296238.1

7. Enoyl-[acyl-carrier-protein] reductase (NADH) (n-C6:0), EC 2.3.1.-
   H+ + Nicotinamide adenine dinucleotide - reduced + Trans-Hex-2-enoyl-[acyl-carrier protein] -> Hexanoyl-ACP (n-C6:0ACP) + Nicotinamide adenine dinucleotide  (cytosol)
   Genes: WP_008294343.1

8. 3-oxoacyl-[acyl-carrier-protein] synthase (n-C8:0), EC 2.3.1.86
   H+ + Hexanoyl-ACP (n-C6:0ACP) + Malonyl-[acyl-carrier protein] -> 3-Oxooctanoyl-[acyl-carrier protein] + Acyl carrier protein + CO2  (cytosol)
   Genes: WP_008292577.1 or WP_008295730.1 or WP_023659576.1

9. 3-oxoacyl-[acyl-carrier-protein] reductase (n-C8:0), EC 2.3.1.86
   3-Oxooctanoyl-[acyl-carrier protein] + H+ + Nicotinamide adenine dinucleotide phosphate - reduced <-> (R)-3-Hydroxyoctanoyl-[acyl-carrier protein] + Nicotinamide adenine dinucleotide phosphate  (cytosol)
   Genes: WP_008292885.1 or WP_008294074.1 or WP_008295497.1 or WP_023659997.1

10. 3-hydroxyacyl-[acyl-carrier-protein] dehydratase (n-C8:0), EC 4.2.1.59
   (R)-3-Hydroxyoctanoyl-[acyl-carrier protein] -> H2O + Trans-Oct-2-enoyl-[acyl-carrier protein]  (cytosol)
   Genes: WP_008292576.1 or WP_008296238.1

11. Enoyl-[acyl-carrier-protein] reductase (NADH) (n-C8:0), EC 2.3.1.-
   H+ + Nicotinamide adenine dinucleotide - reduced + Trans-Oct-2-enoyl-[acyl-carrier protein] -> Nicotinamide adenine dinucleotide + Octanoyl-ACP (n-C8:0ACP)  (cytosol)
   Genes: WP_008294343.1

12. 3-oxoacyl-[acyl-carrier-protein] synthase (n-C10:0), EC 2.3.1.86
   H+ + Malonyl-[acyl-carrier protein] + Octanoyl-ACP (n-C8:0ACP) -> 3-Oxodecanoyl-[acyl-carrier protein] + Acyl carrier protein + CO2  (cytosol)
   Genes: WP_008292577.1 or WP_008295730.1 or WP_023659576.1

13. 3-oxoacyl-[acyl-carrier-protein] reductase (n-C10:0), EC 2.3.1.86
   3-Oxodecanoyl-[acyl-carrier protein] + H+ + Nicotinamide adenine dinucleotide phosphate - reduced <-> (R)-3-Hydroxydecanoyl-[acyl-carrier protein] + Nicotinamide adenine dinucleotide phosphate  (cytosol)
   Genes: WP_008292885.1 or WP_008294074.1 or WP_008295497.1 or WP_023659997.1

14. 3-hydroxyacyl-[acyl-carrier-protein] dehydratase (n-C10:0), EC 4.2.1.59
   (R)-3-Hydroxydecanoyl-[acyl-carrier protein] -> H2O + Trans-Dec-2-enoyl-[acyl-carrier protein]  (cytosol)
   Genes: WP_008292576.1 or WP_008296238.1

15. Enoyl-[acyl-carrier-protein] reductase (NADH) (n-C10:0), EC 2.3.1.-
   H+ + Nicotinamide adenine dinucleotide - reduced + Trans-Dec-2-enoyl-[acyl-carrier protein] -> Decanoyl-ACP (n-C10:0ACP) + Nicotinamide adenine dinucleotide  (cytosol)
   Genes: WP_008294343.1

16. 3-oxoacyl-[acyl-carrier-protein] synthase (n-C12:0), EC 2.3.1.86
   Decanoyl-ACP (n-C10:0ACP) + H+ + Malonyl-[acyl-carrier protein] -> 3-Oxododecanoyl-[acyl-carrier protein] + Acyl carrier protein + CO2  (cytosol)
   Genes: WP_008292577.1 or WP_008295730.1 or WP_023659576.1

17. 3-oxoacyl-[acyl-carrier-protein] reductase (n-C12:0), EC 2.3.1.86
   3-Oxododecanoyl-[acyl-carrier protein] + H+ + Nicotinamide adenine dinucleotide phosphate - reduced <-> (R)-3-Hydroxydodecanoyl-[acyl-carrier protein] + Nicotinamide adenine dinucleotide phosphate  (cytosol)
   Genes: WP_008292885.1 or WP_008294074.1 or WP_008295497.1 or WP_023659997.1

18. 3-hydroxyacyl-[acyl-carrier-protein] dehydratase (n-C12:0), EC 4.2.1.59
   (R)-3-Hydroxydodecanoyl-[acyl-carrier protein] -> H2O + Trans-Dodec-2-enoyl-[acyl-carrier protein]  (cytosol)
   Genes: WP_008292576.1 or WP_008296238.1

19. Enoyl-[acyl-carrier-protein] reductase (NADH) (n-C12:0), EC 2.3.1.-
   H+ + Nicotinamide adenine dinucleotide - reduced + Trans-Dodec-2-enoyl-[acyl-carrier protein] -> Dodecanoyl-ACP (n-C12:0ACP) + Nicotinamide adenine dinucleotide  (cytosol)
   Genes: WP_008294343.1

20. 3-oxoacyl-[acyl-carrier-protein] synthase (n-C14:0), EC 2.3.1.86
   Dodecanoyl-ACP (n-C12:0ACP) + H+ + Malonyl-[acyl-carrier protein] -> 3-Oxotetradecanoyl-[acyl-carrier protein] + Acyl carrier protein + CO2  (cytosol)
   Genes: WP_008292577.1 or WP_008295730.1 or WP_023659576.1

21. 3-oxoacyl-[acyl-carrier-protein] reductase (n-C14:0), EC 2.3.1.86
   3-Oxotetradecanoyl-[acyl-carrier protein] + H+ + Nicotinamide adenine dinucleotide phosphate - reduced <-> (R)-3-Hydroxytetradecanoyl-[acyl-carrier protein] + Nicotinamide adenine dinucleotide phosphate  (cytosol)
   Genes: WP_008292885.1 or WP_008294074.1 or WP_008295497.1 or WP_023659997.1

22. 3-hydroxyacyl-[acyl-carrier-protein] dehydratase (n-C14:0), EC 4.2.1.59
   (R)-3-Hydroxytetradecanoyl-[acyl-carrier protein] -> H2O + Trans-Tetradec-2-enoyl-[acyl-carrier protein]  (cytosol)
   Genes: WP_008292576.1 or WP_008296238.1

23. Enoyl-[acyl-carrier-protein] reductase (NADH) (n-C14:0), EC 2.3.1.-
   H+ + Nicotinamide adenine dinucleotide - reduced + Trans-Tetradec-2-enoyl-[acyl-carrier protein] -> Myristoyl-ACP (n-C14:0ACP) + Nicotinamide adenine dinucleotide  (cytosol)
   Genes: WP_008294343.1

24. 3-oxoacyl-[acyl-carrier-protein] synthase (n-C16:0), EC 2.3.1.86
   H+ + Malonyl-[acyl-carrier protein] + Myristoyl-ACP (n-C14:0ACP) -> 3-Oxohexadecanoyl-[acyl-carrier protein] + Acyl carrier protein + CO2  (cytosol)
   Genes: WP_008292577.1 or WP_008295730.1 or WP_023659576.1

25. 3-oxoacyl-[acyl-carrier-protein] reductase (n-C16:0), EC 2.3.1.86
   3-Oxohexadecanoyl-[acyl-carrier protein] + H+ + Nicotinamide adenine dinucleotide phosphate - reduced <-> R-3-hydroxypalmitoyl-[acyl-carrier protein] + Nicotinamide adenine dinucleotide phosphate  (cytosol)
   Genes: WP_008292885.1 or WP_008294074.1 or WP_008295497.1 or WP_023659997.1

26. 3-hydroxyacyl-[acyl-carrier-protein] dehydratase (n-C16:0), EC 4.2.1.59
   R-3-hydroxypalmitoyl-[acyl-carrier protein] -> H2O + Trans-Hexadec-2-enoyl-[acyl-carrier protein]  (cytosol)
   Genes: WP_008292576.1 or WP_008296238.1

27. Enoyl-[acyl-carrier-protein] reductase (NADH) (n-C16:0), EC 1.3.1.9
   H+ + Nicotinamide adenine dinucleotide - reduced + Trans-Hexadec-2-enoyl-[acyl-carrier protein] -> Nicotinamide adenine dinucleotide + Palmitoyl-ACP (n-C16:0ACP)  (cytosol)
   Genes: WP_008294343.1

28. 3-oxoacyl-[acyl-carrier-protein] synthase (n-C18:0), EC 2.3.1.41
   H+ + Malonyl-[acyl-carrier protein] + Palmitoyl-ACP (n-C16:0ACP) -> 3-Oxooctadecanoyl-[acyl-carrier protein] + Acyl carrier protein + CO2  (cytosol)
   Genes: WP_008292577.1 or WP_008295730.1 or WP_023659576.1

29. 3-oxoacyl-[acyl-carrier-protein] reductase (n-C18:0), EC 1.1.1.100
   3-Oxooctadecanoyl-[acyl-carrier protein] + H+ + Nicotinamide adenine dinucleotide phosphate - reduced <-> (R)-3-Hydroxyoctadecanoyl-[acyl-carrier protein] + Nicotinamide adenine dinucleotide phosphate  (cytosol)
   Genes: WP_008292885.1 or WP_008294074.1 or WP_008295497.1 or WP_023659997.1

30. 3-hydroxyacyl-[acyl-carrier-protein] dehydratase (n-C18:0), EC 4.2.1.61
   (R)-3-Hydroxyoctadecanoyl-[acyl-carrier protein] -> H2O + Trans-octadec-2-enoyl-[acyl-carrier protein]  (cytosol)
   Genes: WP_008292576.1 or WP_008296238.1

31. Enoyl-[acyl-carrier-protein] reductase (NADH) (n-C18:0), EC 1.3.1.9
   H+ + Nicotinamide adenine dinucleotide - reduced + Trans-octadec-2-enoyl-[acyl-carrier protein] -> Nicotinamide adenine dinucleotide + Octadecanoyl-ACP (n-C18:0ACP)  (cytosol)
   Genes: WP_008294343.1

32. Acyl-[acyl-carrier-protein] synthetase (n-C14:0), EC 6.2.1.20
   Acyl carrier protein + ATP + Tetradecanoate (n-C14:0) -> AMP + Myristoyl-ACP (n-C14:0ACP) + Diphosphate  (cytosol)
   Genes: WP_008293880.1 or WP_008294824.1

33. Fatty-acyl-ACP hydrolase, EC 3.1.2.14
   H2O + Myristoyl-ACP (n-C14:0ACP) -> Acyl carrier protein + H+ + Tetradecanoate (n-C14:0)  (cytosol)
   Genes: WP_008292476.1

34. Acyl-[acyl-carrier-protein] synthetase  (n-C14:1), EC 6.2.1.20
   Acyl carrier protein + ATP + Tetradecenoate (n-C14:1) -> AMP + Diphosphate + Cis-tetradec-7-enoyl-[acyl-carrier protein] (n-C14:1)  (cytosol)
   Genes: WP_008293880.1 or WP_008294824.1

35. 3-oxoacyl-[acyl-carrier-protein] synthase (n-C16:1), EC 2.3.1.41
   H+ + Malonyl-[acyl-carrier protein] + Cis-tetradec-7-enoyl-[acyl-carrier protein] (n-C14:1) -> 3-oxo-cis-palm-9-eoyl-[acyl-carrier protein] + Acyl carrier protein + CO2  (cytosol)
   Genes: WP_008292577.1 or WP_008295730.1

36. 3-oxoacyl-[acyl-carrier-protein] reductase (n-C16:1), EC 1.1.1.100
   3-oxo-cis-palm-9-eoyl-[acyl-carrier protein] + H+ + Nicotinamide adenine dinucleotide phosphate - reduced -> (R)-3-hydroxy-cis-palm-9-eoyl-[acyl-carrier protein] + Nicotinamide adenine dinucleotide phosphate  (cytosol)
   Genes: WP_008292885.1 or WP_008294074.1 or WP_008295497.1 or WP_023659997.1

37. 3-hydroxyacyl-[acyl-carrier-protein] dehydratase (n-C16:1), EC 4.2.1.61
   (R)-3-hydroxy-cis-palm-9-eoyl-[acyl-carrier protein] -> H2O + Trans-3-cis-9-palmitoleoyl-[acyl-carrier protein]  (cytosol)
   Genes: WP_008292576.1 or WP_008296238.1

38. Enoyl-[acyl-carrier-protein] reductase (NADH) (n-C16:1), EC 1.3.1.9
   H+ + Nicotinamide adenine dinucleotide - reduced + Trans-3-cis-9-palmitoleoyl-[acyl-carrier protein] -> Cis-hexadec-9-enoyl-[acyl-carrier protein] (n-C16:1) + Nicotinamide adenine dinucleotide  (cytosol)
   Genes: WP_008294343.1

39. 3-oxoacyl-[acyl-carrier-protein] synthase (n-C18:1), EC 2.3.1.179
   H+ + Cis-hexadec-9-enoyl-[acyl-carrier protein] (n-C16:1) + Malonyl-[acyl-carrier protein] -> 3-oxo-cis-vacc-11-enoyl-[acyl-carrier protein] + Acyl carrier protein + CO2  (cytosol)
   Genes: WP_008292577.1 or WP_008295730.1 or WP_023659576.1

40. 3-oxoacyl-[acyl-carrier-protein] reductase (n-C18:1), EC 1.1.1.100
   3-oxo-cis-vacc-11-enoyl-[acyl-carrier protein] + H+ + Nicotinamide adenine dinucleotide phosphate - reduced -> (R)-3-hydroxy-cis-vacc-11-enoyl-[acyl-carrier protein] + Nicotinamide adenine dinucleotide phosphate  (cytosol)
   Genes: WP_008292885.1 or WP_008294074.1 or WP_008295497.1 or WP_023659997.1

41. 3-hydroxyacyl-[acyl-carrier-protein] dehydratase (n-C18:1), EC 4.2.1.61
   (R)-3-hydroxy-cis-vacc-11-enoyl-[acyl-carrier protein] -> H2O + Trans-3-cis-11-vacceoyl-[acyl-carrier protein]  (cytosol)
   Genes: WP_008292576.1 or WP_008296238.1

42. Enoyl-[acyl-carrier-protein] reductase (NADH) (n-C18:1), EC 1.3.1.9
   H+ + Nicotinamide adenine dinucleotide - reduced + Trans-3-cis-11-vacceoyl-[acyl-carrier protein] -> Nicotinamide adenine dinucleotide + Cis-octadec-11-enoyl-[acyl-carrier protein] (n-C18:1)  (cytosol)
   Genes: WP_008294343.1

43. Acyl-[acyl-carrier-protein] synthetase  (n-C16:0), EC 6.2.1.20
   Acyl carrier protein + ATP + Hexadecanoate (n-C16:0) -> AMP + Palmitoyl-ACP (n-C16:0ACP) + Diphosphate  (cytosol)
   Genes: WP_008293880.1 or WP_008294824.1

44. Fatty-acyl-ACP hydrolase, EC 3.1.2.14
   H2O + Palmitoyl-ACP (n-C16:0ACP) -> Acyl carrier protein + H+ + Hexadecanoate (n-C16:0)  (cytosol)
   Genes: WP_008292476.1

45. Acyl-[acyl-carrier-protein] synthetase  (n-C16:1)
   Acyl carrier protein + ATP + Hexadecenoate (n-C16:1) -> AMP + Cis-hexadec-9-enoyl-[acyl-carrier protein] (n-C16:1) + Diphosphate  (cytosol)
   Genes: WP_008293880.1 or WP_008294824.1

46. Fatty-acyl-ACP hydrolase, EC 3.1.2.14
   H2O + Cis-hexadec-9-enoyl-[acyl-carrier protein] (n-C16:1) -> Acyl carrier protein + H+ + Hexadecenoate (n-C16:1)  (cytosol)
   Genes: WP_008292476.1

47. Acyl-[acyl-carrier-protein] synthetase  (n-C18:1)
   Acyl carrier protein + ATP + Octadecenoate (n-C18:1) -> AMP + Cis-octadec-11-enoyl-[acyl-carrier protein] (n-C18:1) + Diphosphate  (cytosol)
   Genes: WP_008293880.1 or WP_008294824.1

48. Acyl-[acyl-carrier-protein] synthetase  (n-C18:0), EC 6.2.1.20
   Acyl carrier protein + ATP + Octadecanoate (n-C18:0) -> AMP + Octadecanoyl-ACP (n-C18:0ACP) + Diphosphate  (cytosol)
   Genes: WP_008293880.1 or WP_008294824.1

49. Acyl-[acyl-carrier-protein] synthetase  (n-C12:0), EC 6.2.1.
   Acyl carrier protein + ATP + Dodecanoate (n-C12:0) -> AMP + Dodecanoyl-ACP (n-C12:0ACP) + Diphosphate  (cytosol)
   Genes: WP_008293880.1 or WP_008294824.1

50. Fatty-acyl-ACP hydrolase, EC 3.1.2.21
   Dodecanoyl-ACP (n-C12:0ACP) + H2O -> Acyl carrier protein + Dodecanoate (n-C12:0) + H+  (cytosol)
   Genes: WP_008292476.1

51. Acyl-[acyl-carrier-protein] synthetase  (n-C10:0), EC 6.2.1.20
   Acyl carrier protein + ATP + Decanoate (n-C10:0) -> AMP + Decanoyl-ACP (n-C10:0ACP) + Diphosphate  (cytosol)
   Genes: WP_008293880.1 or WP_008294824.1

52. Fatty-acyl-ACP hydrolase, EC 3.1.2.21
   Decanoyl-ACP (n-C10:0ACP) + H2O -> Acyl carrier protein + Decanoate (n-C10:0) + H+  (cytosol)
   Genes: WP_008292476.1

53. Acyl-[acyl-carrier-protein] synthetase  (n-C8:0), EC 6.2.1.
   Acyl carrier protein + ATP + Octanoate (n-C8:0) -> AMP + Octanoyl-ACP (n-C8:0ACP) + Diphosphate  (cytosol)
   Genes: WP_008293880.1 or WP_008294824.1

54. Fatty-acyl-ACP hydrolase, EC 3.1.2.21
   H2O + Octanoyl-ACP (n-C8:0ACP) -> Acyl carrier protein + H+ + Octanoate (n-C8:0)  (cytosol)
   Genes: WP_008292476.1

55. Fatty-acyl-ACP hydrolase, EC 3.1.2.14
   H2O + Cis-tetradec-7-enoyl-[acyl-carrier protein] (n-C14:1) -> Acyl carrier protein + H+ + Tetradecenoate (n-C14:1)  (cytosol)
   Genes: WP_008292476.1

56. Trans-2-decenoyl-ACP isomerase
   Trans-Dec-2-enoyl-[acyl-carrier protein] <-> Cis-dec-3-enoyl-[acyl-carrier protein] (n-C10:1)  (cytosol)
   Genes: WP_008292576.1

57. 3-oxoacyl-[acyl-carrier-protein] synthase (n-C12:1), EC 2.3.1.41
   Cis-dec-3-enoyl-[acyl-carrier protein] (n-C10:1) + H+ + Malonyl-[acyl-carrier protein] -> 3-oxo-cis-dodec-5-enoyl-[acyl-carrier protein] + Acyl carrier protein + CO2  (cytosol)
   Genes: WP_008292577.1 or WP_008295730.1

58. 3-oxoacyl-[acyl-carrier-protein] reductase (n-C12:1), EC 1.1.1.100
   3-oxo-cis-dodec-5-enoyl-[acyl-carrier protein] + H+ + Nicotinamide adenine dinucleotide phosphate - reduced -> (R)-3-hydroxy-cis-dodec-5-enoyl-[acyl-carrier protein] + Nicotinamide adenine dinucleotide phosphate  (cytosol)
   Genes: WP_008292885.1 or WP_008294074.1 or WP_008295497.1 or WP_023659997.1

59. 3-hydroxyacyl-[acyl-carrier-protein] dehydratase (n-C12:1), EC 4.2.1.61
   (R)-3-hydroxy-cis-dodec-5-enoyl-[acyl-carrier protein] -> H2O + Trans-3-cis-5-dodecenoyl-[acyl-carrier protein]  (cytosol)
   Genes: WP_008292576.1 or WP_008296238.1

60. Enoyl-[acyl-carrier-protein] reductase (NADH) (n-C12:1), EC 1.3.1.9
   H+ + Nicotinamide adenine dinucleotide - reduced + Trans-3-cis-5-dodecenoyl-[acyl-carrier protein] -> Cis-dodec-5-enoyl-[acyl-carrier protein] (n-C12:1) + Nicotinamide adenine dinucleotide  (cytosol)
   Genes: WP_008294343.1

61. 3-oxoacyl-[acyl-carrier-protein] synthase (n-C14:1), EC 2.3.1.41
   Cis-dodec-5-enoyl-[acyl-carrier protein] (n-C12:1) + H+ + Malonyl-[acyl-carrier protein] -> 3-oxo-cis-myristol-7-eoyl-[acyl-carrier protein] + Acyl carrier protein + CO2  (cytosol)
   Genes: WP_008292577.1 or WP_008295730.1

62. 3-oxoacyl-[acyl-carrier-protein] reductase (n-C14:1), EC 1.1.1.100
   3-oxo-cis-myristol-7-eoyl-[acyl-carrier protein] + H+ + Nicotinamide adenine dinucleotide phosphate - reduced -> (R)-3-hydroxy-cis-myristol-7-eoyl-[acyl-carrier protein] + Nicotinamide adenine dinucleotide phosphate  (cytosol)
   Genes: WP_008292885.1 or WP_008294074.1 or WP_008295497.1 or WP_023659997.1

63. 3-hydroxyacyl-[acyl-carrier-protein] dehydratase (n-C14:1), EC 4.2.1.61
   (R)-3-hydroxy-cis-myristol-7-eoyl-[acyl-carrier protein] -> H2O + Trans-3-cis-7-myristoleoyl-[acyl-carrier protein]  (cytosol)
   Genes: WP_008292576.1 or WP_008296238.1

64. Enoyl-[acyl-carrier-protein] reductase (NADH) (n-C14:1), EC 1.3.1.9
   H+ + Nicotinamide adenine dinucleotide - reduced + Trans-3-cis-7-myristoleoyl-[acyl-carrier protein] -> Nicotinamide adenine dinucleotide + Cis-tetradec-7-enoyl-[acyl-carrier protein] (n-C14:1)  (cytosol)
   Genes: WP_008294343.1

65. D-alanine-D-alanine ligase (reversible), EC 6.3.2.4
   2 D-Alanine + ATP <-> ADP + D-Alanyl-D-alanine + H+ + Phosphate  (cytosol)
   Genes: WP_008294517.1

66. UDP-N-acetylmuramoyl-L-alanyl-D-glutamyl-meso-2,6-diaminopimeloyl-D-alanyl-D-alanine synthetase, EC 6.3.2.10
   D-Alanyl-D-alanine + ATP + UDP-N-acetylmuramoyl-L-alanyl-D-gamma-glutamyl-meso-2,6-diaminopimelate -> ADP + H+ + Phosphate + UDP-N-acetylmuramoyl-L-alanyl-D-glutamyl-meso-2,6-diaminopimeloyl-D-alanyl-D-alanine  (cytosol)
   Genes: WP_008294511.1

67. Phospho-N-acetylmuramoyl-pentapeptide-transferase (meso-2,6-diaminopimelate), EC 2.7.8.13
   Undecaprenyl phosphate + UDP-N-acetylmuramoyl-L-alanyl-D-glutamyl-meso-2,6-diaminopimeloyl-D-alanyl-D-alanine -> Undecaprenyl-diphospho-N-acetylmuramoyl-L-alanyl-D-glutamyl-meso-2,6-diaminopimeloyl-D-alanyl-D-alanine + UMP  (cytosol)
   Genes: WP_008294512.1

68. UDP-N-acetylglucosamine-N-acetylmuramyl-(pentapeptide)pyrophosphoryl-undecaprenol N-acetylglucosamine transferase, EC 2.4.1.227
   UDP-N-acetyl-D-glucosamine + Undecaprenyl-diphospho-N-acetylmuramoyl-L-alanyl-D-glutamyl-meso-2,6-diaminopimeloyl-D-alanyl-D-alanine -> H+ + Undecaprenyl-diphospho-N-acetylmuramoyl-(N-acetylglucosamine)-L-ala-D-glu-meso-2,6-diaminopimeloyl-D-ala-D-ala + UDP  (cytosol)
   Genes: WP_008294515.1

69. Fatty-acid-CoA ligase (decanoate transport via vectoral Co-A coupling)
   ATP [cytosol] + Coenzyme A [cytosol] + Decanoate (n-C10:0) [periplasm] + H+ [periplasm] -> AMP [cytosol] + Decanoyl-CoA (n-C10:0CoA) [cytosol] + H+ [cytosol] + Diphosphate [cytosol]
   Genes: WP_008292391.1 or WP_008293806.1 or WP_008294789.1

70. Fatty-acid-CoA thioesterase (decanoate), EC 3.1.2.2
   Decanoyl-CoA (n-C10:0CoA) + H2O -> Coenzyme A + Decanoate (n-C10:0) + H+  (cytosol)
   Genes: WP_008292417.1

71. Fatty-acid-CoA ligase (dodecanoate transport via vectoral Co-A coupling)
   ATP [cytosol] + Coenzyme A [cytosol] + Dodecanoate (n-C12:0) [periplasm] + H+ [periplasm] -> AMP [cytosol] + Dodecanoyl-CoA (n-C12:0CoA) [cytosol] + H+ [cytosol] + Diphosphate [cytosol]
   Genes: WP_008292391.1 or WP_008293806.1 or WP_008294789.1

72. Fatty-acid-CoA thioesterase (dodecanoate), EC 3.1.2.2
   Dodecanoyl-CoA (n-C12:0CoA) + H2O -> Coenzyme A + Dodecanoate (n-C12:0) + H+  (cytosol)
   Genes: WP_008292417.1

73. Fatty-acid-CoA ligase (tetradecanoate transport via vectoral Co-A coupling)
   ATP [cytosol] + Coenzyme A [cytosol] + H+ [periplasm] + Tetradecanoate (n-C14:0) [periplasm] -> AMP [cytosol] + H+ [cytosol] + Diphosphate [cytosol] + Tetradecanoyl-CoA (n-C14:0CoA) [cytosol]
   Genes: WP_008292391.1 or WP_008293806.1 or WP_008294789.1

74. Fatty-acid-CoA thioesterase (tetradecanoate), EC 3.1.2.2
   H2O + Tetradecanoyl-CoA (n-C14:0CoA) -> Coenzyme A + H+ + Tetradecanoate (n-C14:0)  (cytosol)
   Genes: WP_008292417.1 or WP_008293075.1

75. Fatty-acid-CoA ligase (tetradecenoate transport via vectoral Co-A coupling)
   ATP [cytosol] + Coenzyme A [cytosol] + H+ [periplasm] + Tetradecenoate (n-C14:1) [periplasm] -> AMP [cytosol] + H+ [cytosol] + Diphosphate [cytosol] + Tetradecenoyl-CoA (n-C14:1CoA) [cytosol]
   Genes: WP_008292391.1 or WP_008293806.1 or WP_008294789.1

76. Fatty-acid-CoA thioesterase (tetradecenoate)
   H2O + Tetradecenoyl-CoA (n-C14:1CoA) -> Coenzyme A + H+ + Tetradecenoate (n-C14:1)  (cytosol)
   Genes: WP_008292417.1

77. Fatty-acid-CoA ligase (hexadecanoate transport via vectoral Co-A coupling)
   ATP [cytosol] + Coenzyme A [cytosol] + H+ [periplasm] + Hexadecanoate (n-C16:0) [periplasm] -> AMP [cytosol] + H+ [cytosol] + Palmitoyl-CoA (n-C16:0CoA) [cytosol] + Diphosphate [cytosol]
   Genes: WP_008292391.1 or WP_008293806.1 or WP_008294789.1

78. Fatty-acid-CoA thioesterase (hexadecanoate), EC 3.1.2.22
   H2O + Palmitoyl-CoA (n-C16:0CoA) -> Coenzyme A + H+ + Hexadecanoate (n-C16:0)  (cytosol)
   Genes: WP_008292417.1 or WP_008293075.1

79. Fatty-acid-CoA ligase (hexadecenoate transport via vectoral Co-A coupling)
   ATP [cytosol] + Coenzyme A [cytosol] + H+ [periplasm] + Hexadecenoate (n-C16:1) [periplasm] -> AMP [cytosol] + H+ [cytosol] + Hexadecenoyl-CoA (n-C16:1CoA) [cytosol] + Diphosphate [cytosol]
   Genes: WP_008292391.1 or WP_008293806.1 or WP_008294789.1

80. Fatty-acid-CoA thioesterase (hexadecenoate)
   H2O + Hexadecenoyl-CoA (n-C16:1CoA) -> Coenzyme A + H+ + Hexadecenoate (n-C16:1)  (cytosol)
   Genes: WP_008292417.1 or WP_008293075.1

81. Fatty-acid-CoA ligase (octadecanoate transport via vectoral Co-A coupling)
   ATP [cytosol] + Coenzyme A [cytosol] + H+ [periplasm] + Octadecanoate (n-C18:0) [periplasm] -> AMP [cytosol] + H+ [cytosol] + Diphosphate [cytosol] + Stearoyl-CoA (n-C18:0CoA) [cytosol]
   Genes: WP_008292391.1 or WP_008293806.1 or WP_008294789.1

82. Fatty-acid-CoA thioesterase (octadecanoate), EC 3.1.2.2
   H2O + Stearoyl-CoA (n-C18:0CoA) -> Coenzyme A + H+ + Octadecanoate (n-C18:0)  (cytosol)
   Genes: WP_008292417.1

83. Fatty-acid-CoA ligase (octadecenoate transport via vectoral Co-A coupling)
   ATP [cytosol] + Coenzyme A [cytosol] + H+ [periplasm] + Octadecenoate (n-C18:1) [periplasm] -> AMP [cytosol] + H+ [cytosol] + Octadecenoyl-CoA (n-C18:1CoA) [cytosol] + Diphosphate [cytosol]
   Genes: WP_008292391.1 or WP_008293806.1 or WP_008294789.1

84. Fatty-acid-CoA thioesterase (octadecenoate)
   H2O + Octadecenoyl-CoA (n-C18:1CoA) -> Coenzyme A + H+ + Octadecenoate (n-C18:1)  (cytosol)
   Genes: WP_008292417.1

85. Fatty-acid-CoA ligase (hexanoate transport via vectoral Co-A coupling)
   ATP [cytosol] + Coenzyme A [cytosol] + H+ [periplasm] + Hexanoate (n-C6:0) [periplasm] -> AMP [cytosol] + H+ [cytosol] + Hexanoyl-CoA (n-C6:0CoA) [cytosol] + Diphosphate [cytosol]
   Genes: WP_008292391.1 or WP_008293806.1 or WP_008294789.1

86. Fatty-acid-CoA thioesterase (hexanoate)
   H2O + Hexanoyl-CoA (n-C6:0CoA) -> Coenzyme A + H+ + Hexanoate (n-C6:0)  (cytosol)
   Genes: WP_008292417.1

87. Fatty-acid-CoA ligase (octanoate transport via vectoral Co-A coupling)
   ATP [cytosol] + Coenzyme A [cytosol] + H+ [periplasm] + Octanoate (n-C8:0) [periplasm] -> AMP [cytosol] + H+ [cytosol] + Octanoyl-CoA (n-C8:0CoA) [cytosol] + Diphosphate [cytosol]
   Genes: WP_008292391.1 or WP_008293806.1 or WP_008294789.1

88. Fatty-acid-CoA thioesterase (octanoate)
   H2O + Octanoyl-CoA (n-C8:0CoA) -> Coenzyme A + H+ + Octanoate (n-C8:0)  (cytosol)
   Genes: WP_008292417.1

89. Glucosamine-1-phosphate N-acetyltransferase, EC 2.3.1.157
   Acetyl-CoA + D-Glucosamine 1-phosphate -> N-Acetyl-D-glucosamine 1-phosphate + Coenzyme A + H+  (cytosol)
   Genes: WP_008293397.1

90. UDP-N-acetylglucosamine diphosphorylase, EC 2.7.7.23
   N-Acetyl-D-glucosamine 1-phosphate + H+ + UTP -> Diphosphate + UDP-N-acetyl-D-glucosamine  (cytosol)
   Genes: WP_008293397.1

91. UDP-N-acetylglucosamine 1-carboxyvinyltransferase, EC 2.5.1.7
   Phosphoenolpyruvate + UDP-N-acetyl-D-glucosamine -> Phosphate + UDP-N-acetyl-3-O-(1-carboxyvinyl)-D-glucosamine  (cytosol)
   Genes: WP_008294486.1

92. UDP-N-acetylenolpyruvoylglucosamine reductase, EC 1.3.1.98
   H+ + Nicotinamide adenine dinucleotide phosphate - reduced + UDP-N-acetyl-3-O-(1-carboxyvinyl)-D-glucosamine -> Nicotinamide adenine dinucleotide phosphate + UDP-N-acetylmuramate  (cytosol)
   Genes: WP_008295454.1

93. UDP-N-acetylmuramoyl-L-alanine synthetase, EC 6.3.2.8
   L-Alanine + ATP + UDP-N-acetylmuramate -> ADP + H+ + Phosphate + UDP-N-acetylmuramoyl-L-alanine  (cytosol)
   Genes: WP_008294516.1

94. UDP-N-acetylmuramoyl-L-alanyl-D-glutamate synthetase, EC 6.3.2.9
   ATP + D-Glutamate + UDP-N-acetylmuramoyl-L-alanine -> ADP + H+ + Phosphate + UDP-N-acetylmuramoyl-L-alanyl-D-glutamate  (cytosol)
   Genes: WP_008294513.1

95. UDP-N-acetylmuramoyl-L-alanyl-D-glutamyl-meso-2,6-diaminopimelate synthetase, EC 6.3.2.13
   Meso-2,6-Diaminoheptanedioate + ATP + UDP-N-acetylmuramoyl-L-alanyl-D-glutamate -> ADP + H+ + Phosphate + UDP-N-acetylmuramoyl-L-alanyl-D-gamma-glutamyl-meso-2,6-diaminopimelate  (cytosol)
   Genes: WP_008294510.1

96. Alpha-D-glucose cytidylyltransferase, EC 2.7.7.33
   CTP + D-Glucose 1-phosphate + H+ <-> Diphosphate + CDP-glucose  (cytosol)
   Genes: WP_008292706.1

97. CDP glucose 4 6 dehydratase, EC 4.2.1.45
   CDP-glucose -> H2O + CDP-4-dehydro-6-deoxy-D-glucose  (cytosol)

98. CDP 4 dehydro 6 deoxyglucose reductase
   H+ + Nicotinamide adenine dinucleotide - reduced + CDP-4-dehydro-6-deoxy-D-glucose -> H2O + Nicotinamide adenine dinucleotide + CDP-4-dehydro-3-6-dideoxy-D-glucose  (cytosol)

99. CDP abequose synthase
   H+ + Nicotinamide adenine dinucleotide - reduced + CDP-4-dehydro-3-6-dideoxy-D-glucose -> Nicotinamide adenine dinucleotide + CDP-abequose  (cytosol)

100. Glucose-1-phosphate thymidylyltransferase, EC 2.7.7.24
   DTTP + D-Glucose 1-phosphate + H+ -> DTDPglucose + Diphosphate  (cytosol)
   Genes: WP_008292706.1 or WP_008292839.1 or WP_008293298.1

101. DTDPglucose 4,6-dehydratase, EC 4.2.1.46
   DTDPglucose -> DTDP-4-dehydro-6-deoxy-D-glucose + H2O  (cytosol)
   Genes: WP_008293301.1 or WP_051403792.1

102. DTDP-4-dehydrorhamnose 3,5-epimerase, EC 5.1.3.13
   DTDP-4-dehydro-6-deoxy-D-glucose -> DTDP-4-dehydro-6-deoxy-L-mannose  (cytosol)
   Genes: WP_008293299.1

103. DTDP-4-dehydrorhamnose reductase, EC 1.1.1.133
   DTDP-4-dehydro-6-deoxy-L-mannose + H+ + Nicotinamide adenine dinucleotide phosphate - reduced -> DTDP-L-rhamnose + Nicotinamide adenine dinucleotide phosphate  (cytosol)
   Genes: WP_008292580.1 or WP_008293302.1

104. UTP-glucose-1-phosphate uridylyltransferase (irreversible), EC 2.7.7.9
   D-Glucose 1-phosphate + H+ + UTP -> Diphosphate + UDPglucose  (cytosol)
   Genes: WP_023659975.1

105. UDPglucose 6-dehydrogenase, EC 1.1.1.22
   H2O + 2 Nicotinamide adenine dinucleotide + UDPglucose -> 3 H+ + 2 Nicotinamide adenine dinucleotide - reduced + UDP-D-glucuronate  (cytosol)
   Genes: WP_008296109.1

106. Glutamine-fructose-6-phosphate transaminase, EC 2.6.1.16
   D-Fructose 6-phosphate + L-Glutamine -> D-Glucosamine 6-phosphate + L-Glutamate  (cytosol)
   Genes: WP_023659766.1

107. Phosphoglucosamine mutase, EC 5.4.2.10
   D-Glucosamine 1-phosphate <-> D-Glucosamine 6-phosphate  (cytosol)
   Genes: WP_008294023.1

108. Mannose-1-phosphate guanylyltransferase (GDP), EC 2.7.7.22
   GDP + H+ + D-Mannose 1-phosphate -> GDP-D-mannose + Phosphate  (cytosol)
   Genes: WP_008292833.1 or WP_023659974.1

109. Myo-inositol 1-phosphatase, EC 3.1.3.25
   H2O + 1D-myo-Inositol 1-phosphate -> Myo-Inositol + Phosphate  (cytosol)
   Genes: WP_008295951.1

110. O-antigen Acetyl-Transferase
   Acetyl-CoA + Undecaprenyl diphosphate galactose-rhamnose-mannose-abequose -> Coenzyme A + Undecaprenyl diphosphate galactose-rhamnose-mannose-abequose-acetyl  (cytosol)

111. Phospholipase A (phosphatidylglycerol)
   H2O + 0.02 Phosphatidylglycerol (Ecoli) -> H+ + 0.36 Hexadecanoate (n-C16:0) + 0.07 Hexadecenoate (n-C16:1) + 0.5 Octadecenoate (n-C18:1) + 0.02 Tetradecanoate (n-C14:0) + 0.05 Tetradecenoate (n-C14:1) + 0.02 Acyl-glycerophosphoglycerol (E.coli)  (cytosol)
   Genes: WP_008294629.1

112. Lysophospholipase L (acyl-glycerophosphoglycerol)
   H2O + 0.02 Acyl-glycerophosphoglycerol (E.coli) -> Glycerophosphoglycerol + H+ + 0.36 Hexadecanoate (n-C16:0) + 0.07 Hexadecenoate (n-C16:1) + 0.5 Octadecenoate (n-C18:1) + 0.02 Tetradecanoate (n-C14:0) + 0.05 Tetradecenoate (n-C14:1)  (cytosol)

113. Undecaprenyl-diphosphatase
   H2O + Undecaprenyl diphosphate -> H+ + Phosphate + Undecaprenyl phosphate  (cytosol)
   Genes: WP_008294110.1 or WP_008295809.1

114. Undecaprenyl-diphosphatase (periplasm)
   H2O + Undecaprenyl diphosphate -> H+ + Phosphate + Undecaprenyl phosphate  (extracellular space)
   Genes: WP_008295809.1

Subsystem: Cell Envelope Biosynthesis